# Homologous recombination - Mycolicibacterium sediminis
KEGG pathway msei03440
Organism: Mycolicibacterium sediminis (Prokaryotes > Bacteria > Actinomycetota > Mycolicibacterium)
Projected from a reference pathway through KEGG orthologs, so not all of it need apply to this organism.
Class: Genetic Information Processing > Replication and repair

[Genes]
  pnp (MSEDJ_35080): polyribonucleotide nucleotidyltransferase [K00962; EC 2.7.7.8]
  ruvC (MSEDJ_36700): crossover junction endodeoxyribonuclease RuvC [K01159; EC 3.1.21.10]
  dnaB (MSEDJ_12440): replicative DNA helicase [K02314; EC 5.6.2.3]
  dnaG (MSEDJ_47950): DNA primase [K02316; EC 2.7.7.101]
  MSEDJ_39440: DNA polymerase I [K02335; EC 2.7.7.7]
  dnaE1 (MSEDJ_38710): DNA-directed DNA polymerase [K02337; EC 2.7.7.7]
  dnaN (MSEDJ_12970): DNA polymerase III subunit beta [K02338; EC 2.7.7.7]
  MSEDJ_48590: hypothetical protein [K02340; EC 2.7.7.7]
  MSEDJ_03450: DNA polymerase III subunit delta' [K02341; EC 2.7.7.7]
  MSEDJ_05090: DNA polymerase III subunit epsilon [K02342; EC 2.7.7.7]
  MSEDJ_46570: hypothetical protein [K02342; EC 2.7.7.7]
  MSEDJ_05200: hypothetical protein [K02343; EC 2.7.7.7]
  ruvB (MSEDJ_36720): Holliday junction ATP-dependent DNA helicase RuvB [K03551; EC 5.6.2.4]
  recA (MSEDJ_35470): recombination protein RecA [K03553]
  recX (MSEDJ_35480): regulatory protein [K03565]
  recD (MSEDJ_22960): RecBCD enzyme subunit RecD [K03581; EC 3.1.11.5]
  recB (MSEDJ_22970): RecBCD enzyme subunit RecB [K03582; EC 3.1.11.5]
  recC (MSEDJ_22980): RecBCD enzyme subunit RecC [K03583; EC 3.1.11.5]
  recO (MSEDJ_48040): DNA repair protein RecO (recombination protein O) [K03584]
  recF (MSEDJ_12990): DNA replication and repair protein RecF [K03629]
  MSEDJ_01920: ATP-dependent DNA helicase RecQ [K03654; EC 5.6.2.4]
  recQ (MSEDJ_45190): ATP-dependent DNA helicase RecQ [K03654; EC 5.6.2.4]
  recG (MSEDJ_33570): ATP-dependent DNA helicase RecG [K03655; EC 5.6.2.4]
  MSEDJ_28120: ATP-dependent DNA helicase [K03657; EC 5.6.2.4]
  MSEDJ_28190: DNA helicase [K03657; EC 5.6.2.4]
  pcrA (MSEDJ_58460): DNA helicase [K03657; EC 5.6.2.4]
  priA_1 (MSEDJ_37650): putative primosomal protein N' [K04066; EC 5.6.2.4]
  recR (MSEDJ_05140): recombination protein RecR [K06187]
